EMBL GEMs Mycobacterium holsaticum M7: Nucleotide Metabolism
Organism: Mycobacterium holsaticum M7
3 reactions and 3 genes.
The model file names no subsystems; reactions are grouped by the subsystem or pathway that their identifiers have in BiGG, VMH, KEGG or MetaCyc, so a group may be only a fragment of its pathway.

- AMP + Inorganic triphosphate <-> ADP + Diphosphate in the cytosol. Adenylate kinase (Inorganic triphosphate) (EC 2.7.4.3), encoded by WP_069405599.1.
- ATP + Ammonium + UTP -> ADP + CTP + 2 H+ + Phosphate in the cytosol. CTP synthase  NH3 (EC 6.3.4.2), encoded by WP_069407032.1.
- H+ + H2O + 5-Methylcytosine <-> Ammonium + Thymine in the cytosol. 5-Methylcytosine aminohydrolase (EC 3.5.4.1), encoded by WP_069403411.1.

Genes: WP_069405599.1, WP_069407032.1, WP_069403411.1